CMP-3-deoxy-D-manno-octulosonate biosynthesis in Kangiella koreensis DSM 16069

Class: Nucleotide-sugar biosynthesis. Proteins placed by automatic annotation (unreviewed entries).

Sub-pathway: CMP-3-deoxy-D-manno-octulosonate from 3-deoxy-D-manno-octulosonate and CTP
Step 1 of 1: 3-deoxy-manno-octulosonate cytidylyltransferase (EC 2.7.7.38). Genes: kdsB (Kkor_1372, C7RBZ3)
  3-deoxy-alpha-D-manno-oct-2-ulosonate + CTP = CMP-3-deoxy-beta-D-manno-octulosonate + diphosphate [RHEA:23448]
